EMBL GEMs Clostridium tepidiprofundi DSM 19306: Cofactor and Prosthetic Group Biosynthesis
Organism: Clostridium tepidiprofundi DSM 19306
73 reactions and 58 genes.
The model file names no subsystems; reactions are grouped by the subsystem or pathway that their identifiers have in BiGG, VMH, KEGG or MetaCyc, so a group may be only a fragment of its pathway.

reaction | equation | compartment | EC | gene rule | PMID
ADCS: 4-amino-4-deoxychorismate synthase | Chorismate + L-Glutamine → 4-amino-4-deoxychorismate + L-Glutamate | cytosol | 2.6.1.85 | WP_066823524.1 and WP_066823531.1 | -
ADCL: 4-aminobenzoate synthase | 4-amino-4-deoxychorismate → 4-Aminobenzoate + H+ + Pyruvate | cytosol | 4.1.3.38 | WP_066821591.1 or WP_084364662.1 | -
DXPS: 1-deoxy-D-xylulose 5-phosphate synthase | Glyceraldehyde 3-phosphate + H+ + Pyruvate → CO2 + 1-deoxy-D-xylulose 5-phosphate | cytosol | 2.2.1.7 | WP_066820913.1 | -
DXPRIi: 1-deoxy-D-xylulose reductoisomerase | 1-deoxy-D-xylulose 5-phosphate + H+ + NADPH → 2-C-methyl-D-erythritol 4-phosphate + NADP+ | cytosol | 1.1.1.267 | WP_066821167.1 | -
MEPCT: 2-C-methyl-D-erythritol 4-phosphate cytidylyltransferase | 2-C-methyl-D-erythritol 4-phosphate + CTP + H+ → 4-(cytidine 5'-diphospho)-2-C-methyl-D-erythritol + Diphosphate | cytosol | 2.7.7.60 | WP_066822944.1 | -
CDPMEK: 4-(cytidine 5'-diphospho)-2-C-methyl-D-erythritol kinase | 4-(cytidine 5'-diphospho)-2-C-methyl-D-erythritol + ATP → 2-phospho-4-(cytidine 5'-diphospho)-2-C-methyl-D-erythritol + ADP + H+ | cytosol | 2.7.1.148 | WP_066823745.1 | -
MECDPS: 2-C-methyl-D-erythritol 2,4-cyclodiphosphate synthase | 2-phospho-4-(cytidine 5'-diphospho)-2-C-methyl-D-erythritol → 2-C-methyl-D-erythritol 2,4-cyclodiphosphate + CMP | cytosol | 4.6.1.12 | WP_066825839.1 | -
MECDPDH2: 2C-methyl-D-erythritol 2,4 cyclodiphosphate dehydratase | 2-C-methyl-D-erythritol 2,4-cyclodiphosphate + NADH → 1-hydroxy-2-methyl-2-(E)-butenyl 4-diphosphate + H2O + NAD+ | cytosol | - | WP_066821861.1 | -
DMPPS: 1-hydroxy-2-methyl-2-(E)-butenyl 4-diphosphate reductase (dmpp) | H+ + 1-hydroxy-2-methyl-2-(E)-butenyl 4-diphosphate + NADH → Dimethylallyl diphosphate + H2O + NAD+ | cytosol | 1.17.1.2 | WP_066821029.1 | -
DMATT: Dimethylallyltranstransferase | Dimethylallyl diphosphate + Isopentenyl diphosphate → Geranyl diphosphate + Diphosphate | cytosol | 2.5.1.1 | WP_066820903.1 | -
GRTT: Geranyltranstransferase | Geranyl diphosphate + Isopentenyl diphosphate → Farnesyl diphosphate + Diphosphate | cytosol | 2.5.1.10 | WP_066820903.1 | -
OCTDPS: Octaprenyl pyrophosphate synthase | Farnesyl diphosphate + 5 Isopentenyl diphosphate → All-trans-Octaprenyl diphosphate + 5 Diphosphate | cytosol | 2.5.1.90 | - | -
DHNAOT4: 1,4-dihydroxy-2-naphthoate octaprenyltransferase | 1,4-Dihydroxy-2-naphthoate + H+ + All-trans-Octaprenyl diphosphate → 2-Demethylmenaquinol 8 + CO2 + Diphosphate | cytosol | 2.5.1.74 | - | -
AMMQLT8: S-adenosylmethione:2-demthylmenaquinole methyltransferase (menaquinone 8) | 2-Demethylmenaquinol 8 + S-Adenosyl-L-methionine → S-Adenosyl-L-homocysteine + H+ + Menaquinol 8 | cytosol | 2.1.1.163 | WP_066825696.1 or WP_084364639.1 | -
UDCPDPS: Undecaprenyl diphosphate synthase | Farnesyl diphosphate + 8 Isopentenyl diphosphate → 8 Diphosphate + Undecaprenyl diphosphate | cytosol | 2.5.1, 2.5.1.31, 2.5.1. | WP_066827525.1 or WP_084364498.1 | -
IPDDI: Isopentenyl-diphosphate D-isomerase | Isopentenyl diphosphate ⇌ Dimethylallyl diphosphate | cytosol | 5.3.3.2 | WP_066827723.1 | -
IPDPS: 1-hydroxy-2-methyl-2-(E)-butenyl 4-diphosphate reductase (ipdp) | H+ + 1-hydroxy-2-methyl-2-(E)-butenyl 4-diphosphate + NADH → H2O + Isopentenyl diphosphate + NAD+ | cytosol | 1.17.1.2 | WP_066821029.1 | -
THZPSN: Thiazole phosphate synthesis | ATP + L-Cysteine + 1-deoxy-D-xylulose 5-phosphate + L-Tyrosine → 4-Methyl-5-(2-phosphoethyl)-thiazole + L-Alanine + AMP + CO2 + H+ + H2O + Diphosphate + 4-Hydroxy-benzyl alcohol | cytosol | - | WP_066822309.1 | -
TMPPP: Thiamine-phosphate diphosphorylase | 2-Methyl-4-amino-5-hydroxymethylpyrimidine diphosphate + 4-Methyl-5-(2-phosphoethyl)-thiazole + H+ → Diphosphate + Thiamin monophosphate | cytosol | 2.5.1.3 | WP_066822689.1 or WP_066827259.1 | -
TMPK: Thiamine-phosphate kinase | ATP + Thiamin monophosphate → ADP + Thiamine diphosphate | cytosol | 2.7.4.16 | - | -
TDP: Thiamin pyrophosphatase | H2O + Thiamine diphosphate → H+ + Phosphate + Thiamin monophosphate | cytosol | 3.6.1.15 | WP_066827469.1 | -
THMDP: Acidphosphatase | 2 H2O + Thiamine diphosphate → H+ + 2 Phosphate + Thiamin | cytosol | 3.1.3.2 | - | -
DHFS: Dihydrofolate synthase | ATP + Dihydropteroate + L-Glutamate → ADP + 7,8-Dihydrofolate + H+ + Phosphate | cytosol | 6.3.2.17 | WP_066822120.1 | -
DHFR: Dihydrofolate reductase | 7,8-Dihydrofolate + H+ + NADPH ⇌ NADP+ + 5,6,7,8-Tetrahydrofolate | cytosol | 1.5.1.3 | - | -
AMPMS2: 4-amino-2-methyl-5-phosphomethylpyrimidine synthetase | 5-amino-1-(5-phospho-D-ribosyl)imidazole + H2O + NAD+ → 4-Amino-2-methyl-5-phosphomethylpyrimidine + 2 Formate + 3 H+ + NADH | cytosol | - | WP_066822735.1 | -
PMPK: Phosphomethylpyrimidine kinase | 4-Amino-2-methyl-5-phosphomethylpyrimidine + ATP → 2-Methyl-4-amino-5-hydroxymethylpyrimidine diphosphate + ADP | cytosol | 2.7.4.7 | WP_066826928.1 or WP_066827267.1 | -
2MAHMP: 2-Methyl-4-amino-5-hydroxymethylpyrimidine diphosphatase | 2-Methyl-4-amino-5-hydroxymethylpyrimidine diphosphate + H2O → 4-Amino-2-methyl-5-phosphomethylpyrimidine + H+ + Phosphate | cytosol | - | WP_066827469.1 | -
ASP1DC: Aspartate 1-decarboxylase | L-Aspartate + H+ → Beta-Alanine + CO2 | cytosol | 4.1.1.15 | WP_066824381.1 | -
PANTS: Pantothenate synthase | Beta-Alanine + ATP + (R)-Pantoate → AMP + H+ + (R)-Pantothenate + Diphosphate | cytosol | 6.3.2.1 | WP_066824397.1 | -
PNTK: Pantothenate kinase | ATP + (R)-Pantothenate → D-4'-Phosphopantothenate + ADP + H+ | cytosol | 2.7.1.33 | WP_066821574.1 or WP_066825365.1 | -
PPNCL2: Phosphopantothenate-cysteine ligase | D-4'-Phosphopantothenate + CTP + L-Cysteine → N-((R)-4-Phosphopantothenoyl)-L-cysteine + CMP + H+ + Diphosphate | cytosol | 6.3.2.5 | WP_066821894.1 | -
PPCDC: Phosphopantothenoylcysteine decarboxylase | N-((R)-4-Phosphopantothenoyl)-L-cysteine + H+ → CO2 + Pantetheine 4'-phosphate | cytosol | 4.1.1.36 | WP_066821894.1 | -
PTPATi: Pantetheine-phosphate adenylyltransferase | ATP + H+ + Pantetheine 4'-phosphate → Dephospho-CoA + Diphosphate | cytosol | 2.7.7.3 | WP_066821426.1 | -
DPCOAK: Dephospho-CoA kinase | ATP + Dephospho-CoA → ADP + CoA + H+ | cytosol | 2.7.1.24 | WP_066826440.1 | -
ASPO6: L-aspartate oxidase | L-Aspartate + O2 → H+ + Hydrogen peroxide + Iminoaspartate | cytosol | 1.4.3.16 | - | -
QULNS: Quinolinate synthase | Dihydroxyacetone phosphate + Iminoaspartate → 2 H2O + Phosphate + Quinolinate | cytosol | 2.5.1.72 | WP_066825637.1 | -
NNDPR: Nicotinate-nucleotide diphosphorylase (carboxylating) | 2 H+ + 5-Phospho-alpha-D-ribose 1-diphosphate + Quinolinate → CO2 + Nicotinate D-ribonucleotide + Diphosphate | cytosol | 2.4.2.19 | WP_066825642.1 | -
BTS3r: Biotin synthase | Dethiobiotin + 2 Sulfur ⇌ Biotin + Hydrogen sulfide | cytosol | 2.8.1.6 | WP_066822311.1 | -
DB4PS: 3,4-Dihydroxy-2-butanone-4-phosphate synthase | D-Ribulose 5-phosphate → 3,4-dihydroxy-2-butanone 4-phosphate + Formate + H+ | cytosol | 4.1.99.12 | WP_066822720.1 | -
RBFSa: Riboflavin synthase | 4-(1-D-Ribitylamino)-5-aminouracil + 3,4-dihydroxy-2-butanone 4-phosphate → 6,7-Dimethyl-8-(1-D-ribityl)lumazine + 2 H2O + Phosphate | cytosol | 2.5.1.78 | WP_066822723.1 | -
RBFSb: Riboflavin synthase | 2 6,7-Dimethyl-8-(1-D-ribityl)lumazine → 4-(1-D-Ribitylamino)-5-aminouracil + Riboflavin | cytosol | 2.5.1.9 | - | -
RBFK: Riboflavin kinase | ATP + Riboflavin → ADP + FMN + H+ | cytosol | 2.7.1.26 | WP_066821856.1 | -
FMNAT: FMN adenylyltransferase | ATP + FMN + H+ → FAD + Diphosphate | cytosol | 2.7.7.2 | WP_066821856.1 | -
GTHOr: Glutathione oxidoreductase | Oxidized glutathione + H+ + NADPH ⇌ 2 Reduced glutathione + NADP+ | cytosol | 1.8.1.7 | - | -
GTPCI: GTP cyclohydrolase I | GTP + H2O → 2-Amino-4-hydroxy-6-(erythro-1,2,3-trihydroxypropyl)dihydropteridine triphosphate + Formate + H+ | cytosol | 3.5.4.16 | WP_066825203.1 | -
DNTPPA: Dihydroneopterin triphosphate pyrophosphatase | 2-Amino-4-hydroxy-6-(erythro-1,2,3-trihydroxypropyl)dihydropteridine triphosphate + H2O → Dihydroneopterin monophosphate + H+ + Diphosphate | cytosol | 3.6.1.67 | WP_066824868.1 or WP_066826742.1 or WP_066826751.1 | -
DNMPPA: Dihydroneopterin monophosphate dephosphorylase | Dihydroneopterin monophosphate + H2O → Dihydroneopterin + Phosphate | cytosol | 3.6.1.- | WP_066822441.1 or WP_066824868.1 or WP_066827106.1 | -
GTPCII2: GTP cyclohydrolase II (25drapp) | GTP + 3 H2O → 2,5-Diamino-6-(ribosylamino)-4-(3H)-pyrimidinone 5'-phosphate + Formate + 2 H+ + Diphosphate | cytosol | 3.5.4.25 | WP_066822720.1 | -
DHPPDA2: Diaminohydroxyphosphoribosylaminopryrimidine deaminase (25drapp) | 2,5-Diamino-6-(ribosylamino)-4-(3H)-pyrimidinone 5'-phosphate + H+ + H2O → 5-Amino-6-(5'-phosphoribosylamino)uracil + Ammonium | cytosol | 3.5.4.26 | - | -
APRAUR: 5-amino-6-(5-phosphoribosylamino)uracil reductase | 5-Amino-6-(5'-phosphoribosylamino)uracil + H+ + NADPH → 5-Amino-6-(5'-phosphoribitylamino)uracil + NADP+ | cytosol | 1.1.1.193 | WP_066822714.1 | -
PMDPHT: Pyrimidine phosphatase | 5-Amino-6-(5'-phosphoribitylamino)uracil + H2O → 4-(1-D-Ribitylamino)-5-aminouracil + Phosphate | cytosol | 3.1.3.- | - | -
GTPDPK: GTP diphosphokinase | ATP + GTP → AMP + Guanosine 3'-diphosphate 5'-triphosphate + H+ | cytosol | 2.7.6.5 | WP_066821775.1 or WP_066826263.1 | -
GDPTPDP: Guanosine 3'-diphosphate 5'-triphosphate 3'-diphosphatase | Guanosine 3'-diphosphate 5'-triphosphate + H2O → GTP + Diphosphate | cytosol | 3.1.7.2 | - | -
HETZK: Hydroxyethylthiazole kinase | 4-Methyl-5-(2-hydroxyethyl)-thiazole + ATP → 4-Methyl-5-(2-phosphoethyl)-thiazole + ADP + H+ | cytosol | 2.7.1.50 | WP_066827257.1 | -
HMPK1: Hydroxymethylpyrimidine kinase (ATP) | 4-Amino-5-hydroxymethyl-2-methylpyrimidine + ATP → 4-Amino-2-methyl-5-phosphomethylpyrimidine + ADP + H+ | cytosol | 2.7.1.49 | WP_066826928.1 or WP_066827267.1 | -
MOHMT: 3-methyl-2-oxobutanoate hydroxymethyltransferase | 3-Methyl-2-oxobutanoate + H2O + 5,10-Methylenetetrahydrofolate → 2-Dehydropantoate + 5,6,7,8-Tetrahydrofolate | cytosol | 2.1.2.11 | WP_066824384.1 | -
DPR: 2-dehydropantoate 2-reductase | 2-Dehydropantoate + H+ + NADPH → NADP+ + (R)-Pantoate | cytosol | 1.1.1.169 | - | -
NADDP: NAD diphosphatase | H2O + NAD+ → AMP + 2 H+ + NMN | cytosol | 3.6.1.9 | WP_066824530.1 | -
NADK: NAD kinase | ATP + NAD+ → ADP + H+ + NADP+ | cytosol | 2.7.1.23 | WP_066820918.1 | -
NADS1: NAD synthase (nh3) | ATP + Deamino-NAD+ + Ammonium → AMP + H+ + NAD+ + Diphosphate | cytosol | 6.3.1.5 | WP_066822193.1 or WP_066825845.1 | -
NNAM: Nicotinamidase | H2O + Nicotinamide → Nicotinate + Ammonium | cytosol | 3.5.1.19 | WP_066827456.1 | -
NPHS: Naphthoate synthase | O-Succinylbenzoyl-CoA → CoA + 1,4-Dihydroxy-2-naphthoate | cytosol | 4.1.3.36 | - | -
OCTNLL: Octanoate non-lipoylated apo domain ligase | ATP + H+ + Octanoate (n-C8:0) → AMP + Octanoate (protein bound) + Diphosphate | cytosol | - | WP_066822601.1 | -
LIPOS: Lipoate synthase | [4Fe-4S] iron-sulfur cluster + 2 S-Adenosyl-L-methionine + H+ + NAD+ + Octanoate (protein bound) → [2Fe-2S] iron-sulfur cluster + 2 5'-Deoxyadenosine + 2 Fe2+ + Lipoate (protein bound) + 2 L-Methionine + NADH | cytosol | - | - | -
BTS5: Biotin synthase | [2Fe-2S] iron-sulfur cluster + S-Adenosyl-L-methionine + Dethiobiotin → [2Fe-1S] desulfurated iron-sulfur cluster + Biotin + 5'-Deoxyadenosine + H+ + L-Methionine | cytosol | - | - | -
I2FE2SR: ISC [2Fe-2S] regeneration | [2Fe-1S] desulfurated iron-sulfur cluster + IscS with bound sulfur + IscU scaffold protein → 4 H+ + IscS sulfur acceptor protein + IscU with bound [2Fe-2S] cluster | cytosol | - | WP_066821625.1 and WP_066821628.1 | -
ICYSDS: ISC Cysteine desulfuration | L-Cysteine + IscS sulfur acceptor protein → L-Alanine + IscS with bound sulfur | cytosol | - | WP_066821628.1 | -
I2FE2SS2: ISC [2Fe-2S] Synthesis II | FADH2 + 2 Fe2+ + 2 IscS with bound sulfur + IscU with bound [2Fe-2S] cluster → FAD + 6 H+ + 2 IscS sulfur acceptor protein + IscU with two bound [2Fe-2S] clusters | cytosol | - | WP_066821625.1 and WP_066821628.1 | -
I4FE4SR: ISC [4Fe-4S] Reduction | FADH2 + 2 H+ + IscU with two bound [2Fe-2S] clusters → FAD + IscU with bound [4Fe-4S] cluster | cytosol | - | WP_066821625.1 or (WP_066821625.1 and WP_066821628.1) | -
I4FE4ST: ISC [4Fe-4S] Transfer | 4 H+ + IscU with bound [4Fe-4S] cluster → [4Fe-4S] iron-sulfur cluster + IscU scaffold protein | cytosol | - | WP_066821625.1 and WP_066821628.1 | -
5DOAN: 5'-deoxyadenosine nuclosidase | 5'-Deoxyadenosine + H2O → 5'-deoxyribose + Adenine | cytosol | - | - | -
ALATA_D2: D-alanine transaminase | D-Alanine + Pyridoxal 5'-phosphate → Pyridoxamine 5'-phosphate + Pyruvate | cytosol | - | - | -
PYAM5PO: Pyridoxamine 5'-phosphate oxidase | H2O + O2 + Pyridoxamine 5'-phosphate → Hydrogen peroxide + Ammonium + Pyridoxal 5'-phosphate | cytosol | 1.4.3.5 | WP_066822357.1 | -

Genes: WP_066827469.1, WP_066821591.1, WP_084364662.1, WP_066823524.1, WP_066823531.1, WP_066825696.1, WP_084364639.1, WP_066822735.1, WP_066822714.1, WP_066824381.1, WP_066822311.1, WP_066823745.1, WP_066822720.1, WP_066822120.1, WP_066820903.1, WP_066821029.1, WP_066822441.1, WP_066824868.1, WP_066827106.1, WP_066826742.1, WP_066826751.1, WP_066826440.1, WP_066821167.1, WP_066820913.1, WP_066821856.1, WP_066825203.1, WP_066821775.1, WP_066826263.1, WP_066827257.1, WP_066826928.1, WP_066827267.1, WP_066821625.1, WP_066821628.1, WP_066827723.1, WP_066821861.1, WP_066825839.1, WP_066822944.1, WP_066824384.1, WP_066824530.1, WP_066820918.1, WP_066822193.1, WP_066825845.1, WP_066827456.1, WP_066825642.1, WP_066822601.1, WP_066824397.1, WP_066821574.1, WP_066825365.1, WP_066821894.1, WP_066821426.1, WP_066822357.1, WP_066825637.1, WP_066822723.1, WP_066822309.1, WP_066822689.1, WP_066827259.1, WP_066827525.1, WP_084364498.1